Organism: Fragaria vesca
Source: MapMan bin assignment (PLAZA 5.0)

Genes assigned to this bin (2):
- FvH4_7g09670
- FvH4_1g25630

MapMan bin: Cell cycle organisation > germline development > male germ cell division > transcription factor (DUO1)
Identifier: 13.7.1.1
Parent bin: Cell cycle organisation > germline development > male germ cell division
